Organism: Oryza brachyantha
Source: MapMan bin assignment (PLAZA 5.0)

NADH dehydrogenase-like (NDH) complex (32):
- LOC102709476 (photosynthetic NDH subunit of lumenal location 3, chloroplastic)
- LOC102705022 (uncharacterized LOC102705022)
- LOC102704775 (photosynthetic NDH subunit of lumenal location 4, chloroplastic)
- LOC102700481 (NAD(P)H-quinone oxidoreductase subunit U, chloroplastic)
- OB01G53790
- LOC102708056 (photosynthetic NDH subunit of lumenal location 5, chloroplastic-like)
- OB07G13100
- OB01G53800
- LOC102711098 (ruBisCO large subunit-binding protein subunit alpha-like)
- LOC102720126 (photosynthetic NDH subunit of lumenal location 1, chloroplastic)
- LOC102704609 (ruBisCO large subunit-binding protein subunit alpha, chloroplastic)
- OB03G14450
- LOC102705246 (NAD(P)H-quinone oxidoreductase subunit M, chloroplastic)
- OB07G13080
- OB09G16600
- LOC102721335 (photosynthetic NDH subunit of subcomplex B 4, chloroplastic)
- OB02G14630
- LOC102712646 (photosynthetic NDH subunit of subcomplex B 3, chloroplastic)
- OB09G13140
- LOC102713054 (dihydrodipicolinate reductase-like protein CRR1, chloroplastic)
- OB04G26140
- LOC102716077 (NAD(P)H-quinone oxidoreductase subunit T, chloroplastic)
- LOC102705275 (photosynthetic NDH subunit of subcomplex B 1, chloroplastic)
- LOC102722207 (uncharacterized LOC102722207)
- LOC102705634 (ruBisCO large subunit-binding protein subunit beta, chloroplastic)
- OB01G40850
- LOC102716954 (ruBisCO large subunit-binding protein subunit alpha)
- OB08G14240
- LOC102703323 (uncharacterized LOC102703323)
- OB01G48240
- OB02G29260
- LOC102708151 (ruBisCO large subunit-binding protein subunit beta, chloroplastic-like)

Non-heme diiron quinol oxidase (1):
OB04G35910

MapMan bin: Photosynthesis > photophosphorylation > chlororespiration
Identifier: 1.1.8
Parent bin: Photosynthesis > photophosphorylation
Child terms with annotated genes: Photosynthesis > photophosphorylation > chlororespiration > NADH dehydrogenase-like (NDH) complex (32); Photosynthesis > photophosphorylation > chlororespiration > non-heme diiron quinol oxidase (PTOX) (1)
